One subsystem of EMBL GEMs Lactobacillus coryniformis subsp coryniformis KCTC 3167 DSM 20001, a genome-scale metabolic model of Lactobacillus coryniformis subsp coryniformis KCTC 3167 DSM 20001: 9 reactions and 10 genes.
The model file names no subsystems; reactions are grouped by the subsystem or pathway that their identifiers have in BiGG, VMH, KEGG or MetaCyc, so a group may be only a fragment of its pathway.

reaction | equation | compartment | EC | gene rule | PMID
Histidinol-phosphatase | H2O + L-Histidinol phosphate → L-Histidinol + Phosphate | cytosol | 3.1.3.15 | WP_010011451.1 | -
Histidinol dehydrogenase | H2O + L-Histidinol + 2 NAD+ → 3 H+ + L-Histidine + 2 NADH | cytosol | 1.1.1.23 | WP_010011455.1 | -
Phosphoribosylpyrophosphate synthetase | ATP + Alpha-D-Ribose 5-phosphate ⇌ AMP + H+ + 5-Phospho-alpha-D-ribose 1-diphosphate | cytosol | 2.7.6.1 | WP_010009357.1 | -
ATP phosphoribosyltransferase | ATP + 5-Phospho-alpha-D-ribose 1-diphosphate → Diphosphate + 1-(5-Phosphoribosyl)-ATP | cytosol | 2.4.2.17 | WP_010011454.1 | -
Phosphoribosyl-ATP pyrophosphatase | H2O + 1-(5-Phosphoribosyl)-ATP → H+ + Diphosphate + 1-(5-Phosphoribosyl)-AMP | cytosol | 3.6.1.31 | WP_010011460.1 or WP_010011461.1 | -
Phosphoribosyl-AMP cyclohydrolase | H2O + 1-(5-Phosphoribosyl)-AMP → 1-(5-Phosphoribosyl)-5-[(5-phosphoribosylamino)methylideneamino]imidazole-4-carboxamide | cytosol | 3.5.4.19 | WP_010011460.1 | -
1-(5-phosphoribosyl)-5-[(5-phosphoribosylamino)methylideneamino)imidazole-4-carboxamide isomerase | 1-(5-Phosphoribosyl)-5-[(5-phosphoribosylamino)methylideneamino]imidazole-4-carboxamide ⇌ 5-[(5-phospho-1-deoxyribulos-1-ylamino)methylideneamino]-1-(5-phosphoribosyl)imidazole-4-carboxamide | cytosol | 5.3.1.16 | WP_010011456.1 | -
Imidazole-glycerol-3-phosphate synthase | L-Glutamine + 5-[(5-phospho-1-deoxyribulos-1-ylamino)methylideneamino]-1-(5-phosphoribosyl)imidazole-4-carboxamide → 5-Amino-1-(5-Phospho-D-ribosyl)imidazole-4-carboxamide + D-erythro-1-(Imidazol-4-yl)glycerol 3-phosphate + L-Glutamate + H+ | cytosol | 4.1.3.- | WP_003678210.1 and WP_010011458.1 | -
Imidazoleglycerol-phosphate dehydratase | D-erythro-1-(Imidazol-4-yl)glycerol 3-phosphate → H2O + 3-(Imidazol-4-yl)-2-oxopropyl phosphate | cytosol | 4.2.1.19 | WP_003678211.1 | -

Subsystem: Histidine metabolism